EMBL GEMs Desulfotomaculum geothermicum DSM 3669: Central Metabolism
Organism: Desulfotomaculum geothermicum DSM 3669
8 reactions and 11 genes.
The model file names no subsystems; reactions are grouped by the subsystem or pathway that their identifiers have in BiGG, VMH, KEGG or MetaCyc, so a group may be only a fragment of its pathway.

- H+ + NADPH + Succinic semialdehyde ⇌ Gamma-hydroxybutyrate + NADP+ in the cytosol. Gamma-hydroxybutyrate dehydrogenase (NADPH) (EC 1.1.1.-, 1.1.1.), encoded by WP_092487216.1.
- Gamma-hydroxybutyrate + Succinyl-CoA ⇌ Succinate + 4-Hydroxybutanoyl-CoA in the cytosol. 3-oxoacid CoA-transferase (Succinyl-CoA: 4-hydroxybutanoate), encoded by WP_092482559.1.
- Butanoyl-CoA ⇌ Isobutyryl-CoA in the cytosol. Isobutyryl-CoA mutase (EC 5.4.99.13), encoded by WP_092482542.1 and WP_092483258.1.
- Myo-Inositol + NAD+ → H+ + NADH + 2-Inosose in the cytosol. Inositol 2-dehydrogenase (EC 1.1.1.18), encoded by WP_092485455.1.
- 2-Oxoglutarate + CoA + Ferredoxin (oxidized form 4:2) → CO2 + H+ + Succinyl-CoA + Ferredoxin (reduced form 4:2) in the cytosol. 2-ketoglutarate ferredoxin oxidoreductase, encoded by WP_092483148.1 and WP_092483150.1 and WP_092483152.1 and WP_092483690.1.
- Acetoacetate + Succinyl-CoA → Acetoacetyl-CoA + Succinate in the cytosol. 3-oxoacid CoA-transferase (Succinyl-CoA: acetoacetate) (EC 2.8.3.5), encoded by WP_092482559.1.
- ATP + Phosphate + Pyruvate → AMP + H+ + Phosphoenolpyruvate + Diphosphate in the cytosol. Pyruvate,phosphate dikinase. (EC 2.7.9.1), encoded by WP_092482207.1.
- Vinylacetyl-CoA ⇌ Crotonoyl-CoA in the cytosol. Vinylacetyl-CoA Delta-isomerase (EC 5.3.3.3), encoded by WP_092482909.1.

Genes: WP_092487216.1, WP_092482542.1, WP_092483258.1, WP_092485455.1, WP_092482559.1, WP_092483148.1, WP_092483150.1, WP_092483152.1, WP_092483690.1, WP_092482207.1, WP_092482909.1